Coenzyme A biosynthesis in Simplicispira metamorpha

Class: Cofactor biosynthesis. Proteins placed by automatic annotation (unreviewed entries).

Sub-pathway: CoA from (R)-pantothenate
Step 1 of 5: pantothenate kinase (EC 2.7.1.33). Genes: coaX (EV674_12323, A0A4R2N4Y2)
  (R)-pantothenate + ATP = (R)-4'-phosphopantothenate + ADP + H(+) [RHEA:16373]
Step 3 of 5: phosphopantothenoylcysteine decarboxylase (EC 4.1.1.36); phosphopantothenate--cysteine ligase (CTP) (EC 6.3.2.5). Genes: coaBC (EV674_10277, A0A4R2NFH4)
  N-[(R)-4-phosphopantothenoyl]-L-cysteine + H(+) = (R)-4'-phosphopantetheine + CO2 [RHEA:16793]
  (R)-4'-phosphopantothenate + L-cysteine + CTP = N-[(R)-4-phosphopantothenoyl]-L-cysteine + CMP + diphosphate + H(+) [RHEA:19397]
Step 4 of 5: pantetheine-phosphate adenylyltransferase (EC 2.7.7.3). Genes: coaD (EV674_11054, A0A4R2NA57)
  (R)-4'-phosphopantetheine + ATP + H(+) = 3'-dephospho-CoA + diphosphate [RHEA:19801]
Step 5 of 5: dephospho-CoA kinase (EC 2.7.1.24). Genes: coaE (EV674_1108, A0A4R2NA91)
  3'-dephospho-CoA + ATP = ADP + CoA + H(+) [RHEA:18245]
